Organism: Halotalea alkalilenta. Proteins placed by automatic annotation (unreviewed entries).

Sub-pathway: nicotinate D-ribonucleotide from nicotinate
Step 1 of 1: nicotinate phosphoribosyltransferase (EC 6.3.4.21). Genes: pncB (A5892_17590, A0A172YIN7)
  5-phospho-alpha-D-ribose 1-diphosphate + nicotinate + ATP + H2O = nicotinate beta-D-ribonucleotide + ADP + phosphate + diphosphate [RHEA:36163]

Sub-pathway: quinolinate from iminoaspartate
Step 1 of 1: quinolinate synthase (EC 2.5.1.72). Genes: nadA (A5892_02450, A0A172YB79)
  iminosuccinate + dihydroxyacetone phosphate = quinolinate + phosphate + 2 H2O + H(+) [RHEA:25888]

Sub-pathway: nicotinate D-ribonucleotide from quinolinate
Step 1 of 1: nicotinate-nucleotide diphosphorylase (carboxylating) (EC 2.4.2.19). Genes: A5892_02460 (A0A172YJV9)
  nicotinate beta-D-ribonucleotide + CO2 + diphosphate = quinolinate + 5-phospho-alpha-D-ribose 1-diphosphate + 2 H(+) [RHEA:12733]

Sub-pathway: deamido-NAD(+) from nicotinate D-ribonucleotide
Step 1 of 1: nicotinate-nucleotide adenylyltransferase (EC 2.7.7.18). Genes: nadD (A5892_10695, A0A172YF75)
  nicotinate beta-D-ribonucleotide + ATP + H(+) = deamido-NAD(+) + diphosphate [RHEA:22860]

Sub-pathway: NAD(+) from deamido-NAD(+) (L-Gln route)
Step 1 of 1: NAD(+) synthase (glutamine-hydrolyzing) (EC 6.3.5.1). Genes: nadE (A5892_19110, A0A172YJA9)
  deamido-NAD(+) + L-glutamine + ATP + H2O = L-glutamate + AMP + diphosphate + NAD(+) + H(+) [RHEA:24384]

Sub-pathway: NAD(+) from deamido-NAD(+) (ammonia route)
Step 1 of 1: NAD(+) synthase (EC 6.3.1.5). Genes: nadE (A5892_16285, A0A172YI11)
  deamido-NAD(+) + NH4(+) + ATP = AMP + diphosphate + NAD(+) + H(+) [RHEA:21188]

Pathway: NAD(+) biosynthesis (cofactor biosynthesis) in Halotalea alkalilenta.
